Organism: Cenchrus purpureus
Source: MapMan bin assignment (PLAZA 5.0)

Hydroxylase (5):
GWHGAORA064892, GWHGAORA060377, GWHGAORA024940, GWHGAORA036669, GWHGAORA007912

MapMan bin: Phytohormone action > abscisic acid > conjugation and degradation
Identifier: 11.1.3
Parent bin: Phytohormone action > abscisic acid
Child terms with annotated genes: Phytohormone action > abscisic acid > conjugation and degradation > abscisic acid hydroxylase (5)
